A KEGG organism pathway
Organism: Rattus norvegicus (rat) (Eukaryotes > Animals > Mammals > Rodents)
Projected from a reference pathway through KEGG orthologs, so not all of it need apply to this organism.

## Reactions
Phenylpyruvate <=> L-Phenylalanine. L-Phenylalanine + 2-Oxoglutarate <=> Phenylpyruvate + L-Glutamate (R00694, EC 2.6.1.1, 2.6.1.5). Catalysed by tyrosine aminotransferase: Tat (24813); aspartate aminotransferase, cytoplasmic: Got1 (24401); aspartate aminotransferase, mitochondrial: Got2 (25721).
3-(4-Hydroxyphenyl)pyruvate <=> L-Tyrosine. L-Tyrosine + 2-Oxoglutarate <=> 3-(4-Hydroxyphenyl)pyruvate + L-Glutamate (R00734, EC 2.6.1.1, 2.6.1.5). Catalysed by tyrosine aminotransferase: Tat; aspartate aminotransferase, cytoplasmic: Got1; aspartate aminotransferase, mitochondrial: Got2.
L-Phenylalanine => Phenylpyruvate. L-Phenylalanine + H2O + Oxygen <=> Phenylpyruvate + Ammonia + Hydrogen peroxide (R00689, EC 1.4.3.2). Catalysed by L-amino-acid oxidase: Lao1 (298483), Il4i1 (100360621), 4930438A08Rikl (287305).
L-Phenylalanine => L-Tyrosine. Tetrahydrobiopterin + L-Phenylalanine + Oxygen <=> Dihydrobiopterin + L-Tyrosine + H2O (R01795, EC 1.14.16.1). Catalysed by phenylalanine-4-hydroxylase: Pah (24616).
L-Tyrosine => 3-(4-Hydroxyphenyl)pyruvate. L-Tyrosine + H2O + Oxygen <=> 3-(4-Hydroxyphenyl)pyruvate + Ammonia + Hydrogen peroxide (R00729, EC 1.4.3.2). Catalysed by L-amino-acid oxidase: Lao1, Il4i1, 4930438A08Rikl.

## Compounds on the reference map, across all species
Phosphoenolpyruvate; L-Tryptophan; L-Phenylalanine; L-Tyrosine; Anthranilate; 5-Phospho-alpha-D-ribose 1-diphosphate; Phenylpyruvate; 3,4-Dihydroxybenzoate; Chorismate; Prephenate; D-Erythrose 4-phosphate; Quinate; D-Fructose 1,6-bisphosphate; L-Aspartate 4-semialdehyde; Indole; Shikimate; 3-Hydroxybenzoate; L-Arogenate; 3-Dehydroquinate; D-Fructose 1-phosphate; 3-(4-Hydroxyphenyl)pyruvate; 5-O-(1-Carboxyvinyl)-3-phosphoshikimate; 1-(2-Carboxyphenylamino)-1-deoxy-D-ribulose 5-phosphate; 3-Dehydroshikimate; Shikimate 3-phosphate; Indoleglycerol phosphate; N-(5-Phospho-D-ribosyl)anthranilate; 2-Dehydro-3-deoxy-D-arabino-heptonate 7-phosphate; 6-Deoxy-5-ketofructose 1-phosphate; 2-Amino-3,7-dideoxy-D-threo-hept-6-ulosonic acid; L-Homophenylalanine; 2-Oxo-4-phenylbutyric acid; 2-Benzylmalic acid; 3-Benzylmalic acid; (4R,5R)-4,5-Dihydroxycyclohexa-1(6),2-diene-1-carboxylate

This pathway is Phenylalanine, tyrosine and tryptophan biosynthesis - Rattus norvegicus (rat).
KEGG pathway rno00400
Class: Metabolism > Amino acid metabolism

## Related pathways
Glycolysis / Gluconeogenesis; Pentose phosphate pathway; Ubiquinone and other terpenoid-quinone biosynthesis; Tyrosine metabolism; Phenylalanine metabolism; Tryptophan metabolism; Folate biosynthesis
